One subsystem of EMBL GEMs Acinetobacter gyllenbergii NIPH 230, a genome-scale metabolic model of Acinetobacter gyllenbergii NIPH 230: 6 reactions and 2 genes.
The model file names no subsystems; reactions are grouped by the subsystem or pathway that their identifiers have in BiGG, VMH, KEGG or MetaCyc, so a group may be only a fragment of its pathway.

reaction | equation | compartment | EC | gene rule | PMID
4 hydroxyphenylacetate 3 monooxygenase nadh | H+ + NADH + O2 + 4-Hydroxyphenylacetate => H2O + NAD+ + 3-4-Dihydroxyphenylacetate | cytosol | 1.14.14.9 | WP_016541095.1 | -
3 4 dihydroxyphenylacetate 2 3 dioxygenase | O2 + 3-4-Dihydroxyphenylacetate => H+ + 2-Hydroxy-5-carboxymethylmuconate-Semialdehyde | cytosol | 1.13.11.15 | - | -
4 carboxy 2 hydroxymuconate 6 semialdehyde dehydrogenase | H2O + NAD+ + 2-Hydroxy-5-carboxymethylmuconate-Semialdehyde => 2 H+ + NADH + 5-Carboxymethyl-2-hydroxymuconate | cytosol | 1.2.1.60 | - | -
5 carboxy 2 oxohept 3 enedioate decarboxylation | H+ + 5-Carboxy-2-oxohept-3-enedioate => CO2 + 2-Hydroxyhepta-2-4-dienedioate | cytosol | - | WP_016541537.1 | -
2hh24dd hydratase | H2O + 2-Hydroxyhepta-2-4-dienedioate => 4-Hydroxy-2-ketopimelate | cytosol | - | - | -
4h2kpi Lyase | 4-Hydroxy-2-ketopimelate => Pyruvate + Succinic semialdehyde | cytosol | 4.1.2.52 | - | -

Subsystem: 4 hydroxyphenylacetate catabolism